Organism: Triticum turgidum
Source: MapMan bin assignment (PLAZA 5.0)

Component RAD3/XPD (2):
TRITD1Bv1G042710, TRITD1Av1G033870

Component SSL1 (2):
TRITD2Bv1G181700, TRITD2Av1G218440

Component SSL2/XPB (2):
TRITD3Av1G174220, TRITD3Bv1G154870

Component TFB1 (4):
TRITD3Av1G239090, TRITD7Av1G155750, TRITD7Bv1G115110, TRITD3Bv1G231970

Component TFB2 (2):
TRITD2Av1G288550, TRITD2Bv1G257370

Component TFB4 (2):
TRITD6Av1G021400, TRITD6Bv1G033150

Component TFB5 (3):
TRITD1Av1G005370 TRITD1Bv1G006070 TRITD1Bv1G008800

MapMan bin: RNA biosynthesis > RNA polymerase II-dependent transcription > transcription initiation > TFIIh basal transcription factor complex > core module
Identifier: 15.3.3.5.1
Parent bin: RNA biosynthesis > RNA polymerase II-dependent transcription > transcription initiation > TFIIh basal transcription factor complex
Child terms with annotated genes: RNA biosynthesis > RNA polymerase II-dependent transcription > transcription initiation > TFIIh basal transcription factor complex > core module > component RAD3/XPD (2); RNA biosynthesis > RNA polymerase II-dependent transcription > transcription initiation > TFIIh basal transcription factor complex > core module > component SSL1 (2); RNA biosynthesis > RNA polymerase II-dependent transcription > transcription initiation > TFIIh basal transcription factor complex > core module > component SSL2/XPB (2); RNA biosynthesis > RNA polymerase II-dependent transcription > transcription initiation > TFIIh basal transcription factor complex > core module > component TFB1 (4); RNA biosynthesis > RNA polymerase II-dependent transcription > transcription initiation > TFIIh basal transcription factor complex > core module > component TFB2 (2); RNA biosynthesis > RNA polymerase II-dependent transcription > transcription initiation > TFIIh basal transcription factor complex > core module > component TFB4 (2); RNA biosynthesis > RNA polymerase II-dependent transcription > transcription initiation > TFIIh basal transcription factor complex > core module > component TFB5 (3)
